Glycerolipid metabolism - Methylobacterium nodulans
KEGG pathway mno00561
Organism: Methylobacterium nodulans (Prokaryotes > Bacteria > Alphaproteobacteria > Methylobacterium)
Projected from a reference pathway through KEGG orthologs, so not all of it need apply to this organism.
Class: Metabolism > Lipid metabolism

Reactions:
1-Acyl-sn-glycerol 3-phosphate => Phosphatidate. Phosphatidate + CoA <=> 1-Acyl-sn-glycerol 3-phosphate + Acyl-CoA (R02241, EC 2.3.1.51). Catalysed by 1-acyl-sn-glycerol-3-phosphate acyltransferase: Mnod_1297.
Glycerol => sn-Glycerol 3-phosphate. ATP + Glycerol <=> ADP + sn-Glycerol 3-phosphate (R00847, EC 2.7.1.30). Catalysed by glycerol kinase: Mnod_1239.
Acyl phosphate + sn-Glycerol 3-phosphate => 1-Acyl-sn-glycerol 3-phosphate. Acyl phosphate + sn-Glycerol 3-phosphate <=> 1-Acyl-sn-glycerol 3-phosphate + Orthophosphate (R12241, EC 2.3.1.275). Catalysed by acyl phosphate:glycerol-3-phosphate acyltransferase: Mnod_3312.
1,2-Diacyl-sn-glycerol => 1,2-Diacyl-3-alpha-D-glucosyl-sn-glycerol. UDP-glucose + 1,2-Diacyl-sn-glycerol <=> UDP + 1,2-Diacyl-3-alpha-D-glucosyl-sn-glycerol (R10850, EC 2.4.1.337). Catalysed by 1,2-diacylglycerol 3-alpha-glucosyltransferase/glucuronosyltransferase: Mnod_4972.
Glycerol <=> Glycerone. Glycerol + NAD+ <=> Glycerone + NADH + H+ (R01034, EC 1.1.1.6). Catalysed by glycerol dehydrogenase: Mnod_5662.
D-Glyceraldehyde <=> D-Glycerate. D-Glyceraldehyde + NAD+ + H2O <=> D-Glycerate + NADH + H+ (R01752, EC 1.2.1.3). Catalysed by aldehyde dehydrogenase (NAD+): Mnod_2908, Mnod_5499.
D-Glycerate => 2-Phospho-D-glycerate. D-Glycerate + ATP <=> 2-Phospho-D-glycerate + ADP (R08572, EC 2.7.1.165). Catalysed by glycerate 2-kinase: Mnod_0654, Mnod_5964.
Glycerol <=> D-Glyceraldehyde. Glycerol + NADP+ <=> D-Glyceraldehyde + NADPH + H+ (R01041, EC 1.1.1.2). Catalysed by alcohol dehydrogenase (NADP+): Mnod_6150.
Acyl-[acyl-carrier protein] => Acyl phosphate. Acyl-[acyl-carrier protein] + Orthophosphate <=> Acyl phosphate + Acyl-carrier protein (R12240, EC 2.3.1.274). Catalysed by phosphate acyltransferase: Mnod_7076.
